Glyoxylate cycle in Prauserella shujinwangii

Class: Carbohydrate metabolism. Proteins placed by automatic annotation (unreviewed entries).

Sub-pathway: (S)-malate from isocitrate
Step 2 of 2: malate synthase (EC 2.3.3.9). Genes: B0I33_104172 (A0A2T0LWF5), B0I33_103519 (A0A2T0LZJ9)
  glyoxylate + acetyl-CoA + H2O = (S)-malate + CoA + H(+) [RHEA:18181]
